Nucleotide excision repair - Ectothiorhodospira haloalkaliphila
KEGG pathway hhc03420
Organism: Ectothiorhodospira haloalkaliphila (Prokaryotes > Bacteria > other Gammaproteobacteria > Ectothiorhodospira)
Derived from the reference map by orthology, which does not show that the pathway is active here.
Only part of this genome's gene assignments is listed here.
Class: Genetic Information Processing > Replication and repair

Nucleotide excision repair (NER) is a mechanism to recognize and repair bulky DNA damage caused by compounds, environmental carcinogens, and exposure to UV-light. In humans hereditary defects in the NER pathway are linked to at least three diseases: xeroderma pigmentosum (XP), Cockayne syndrome (CS), and trichothiodystrophy (TTD). The repair of damaged DNA involves at least 30 polypeptides within two different sub-pathways of NER known as transcription-coupled repair (TCR-NER) and global genome repair (GGR-NER). TCR refers to the expedited repair of lesions located in the actively transcribed strand of genes by RNA polymerase II (RNAP II). In GGR-NER the first step of damage recognition involves XPC-hHR23B complex together with XPE complex (in prokaryotes, uvrAB complex). The following steps of GGR-NER and TCR-NER are similar.

Genes:
- uvrD (M911_00510): DNA-dependent helicase II [K03657; EC 5.6.2.4]
- uvrC (M911_09560): excinuclease ABC subunit C [K03703]
- M911_10300: transcription-repair coupling factor [K03723; EC 5.6.2.4]
